A KEGG organism pathway
Organism: Sulfuritalea hydrogenivorans (Prokaryotes > Bacteria > Betaproteobacteria > Sulfuritalea)
The steps and any description are KEGG's general ones. This genome's genes are matched to them by orthology.

## Reaction sequence 1 (genes listed for only part of it)
1) Chorismate <=> 4-Hydroxybenzoate. Reaction R01302. No gene is listed for this step.
2) 4-Hydroxybenzoate + all-trans-Polyprenyl diphosphate => 4-Hydroxy-3-polyprenylbenzoate. all-trans-Polyprenyl diphosphate + 4-Hydroxybenzoate <=> 4-Hydroxy-3-polyprenylbenzoate + Diphosphate (R05000, EC 2.5.1.39). Catalysed by 4-hydroxybenzoate polyprenyltransferase: ubiA (SUTH_03149).
3) 4-Hydroxy-3-polyprenylbenzoate => 2-Polyprenylphenol. 2-Polyprenylphenol + CO2 <=> 4-Hydroxy-3-polyprenylbenzoate (R04985, EC 4.1.1.98). Catalysed by 4-hydroxy-3-polyprenylbenzoate decarboxylase: SUTH_03147; flavin prenyltransferase: ppcY (SUTH_01671).
4) 2-Polyprenylphenol => 2-Polyprenyl-6-hydroxyphenol. 2-Polyprenylphenol + NADPH + H+ + Oxygen <=> 2-Polyprenyl-6-hydroxyphenol + NADP+ + H2O (R08768, EC 1.14.13.240). Catalysed by 2-polyprenylphenol 6-hydroxylase: SUTH_00218.
5) 2-Polyprenyl-6-hydroxyphenol => 2-Polyprenyl-6-methoxyphenol. 2-Polyprenyl-6-hydroxyphenol + S-Adenosyl-L-methionine <=> 2-Polyprenyl-6-methoxyphenol + S-Adenosyl-L-homocysteine (R08769, EC 2.1.1.222). Catalysed by 2-polyprenyl-6-hydroxyphenyl methylase / 3-demethylubiquinone-9 3-methyltransferase: SUTH_01997.
6) 2-Polyprenyl-6-methoxyphenol => 2-Methoxy-6-all-trans-polyprenyl-1,4-benzoquinol. 2-Polyprenyl-6-methoxyphenol + Oxygen <=> 2-Methoxy-6-all-trans-polyprenyl-1,4-benzoquinol + H2O (R12658, EC 1.14.13.-). Catalysed by 2-octaprenyl-6-methoxyphenol hydroxylase: SUTH_00787.
7) 2-Methoxy-6-all-trans-polyprenyl-1,4-benzoquinol => 5-Methoxy-2-methyl-3-(all-trans-polyprenyl)benzene-1,4-diol. S-Adenosyl-L-methionine + 2-Methoxy-6-all-trans-polyprenyl-1,4-benzoquinol <=> S-Adenosyl-L-homocysteine + 5-Methoxy-2-methyl-3-(all-trans-polyprenyl)benzene-1,4-diol (R09737, EC 2.1.1.201). Catalysed by demethylmenaquinone methyltransferase / 2-methoxy-6-polyprenyl-1,4-benzoquinol methylase: ubiE (SUTH_03610), SUTH_00440.
8) 5-Methoxy-2-methyl-3-(all-trans-polyprenyl)benzene-1,4-diol => 3-Demethylubiquinol. 5-Methoxy-2-methyl-3-(all-trans-polyprenyl)benzene-1,4-diol + Reduced acceptor + Oxygen <=> 3-Demethylubiquinol + Acceptor + H2O (R12067, EC 1.14.99.60). Catalysed by 3-demethoxyubiquinol 3-hydroxylase: SUTH_00355.
9) 3-Demethylubiquinol => Ubiquinol. S-Adenosyl-L-methionine + 3-Demethylubiquinol <=> S-Adenosyl-L-homocysteine + Ubiquinol (R12657, EC 2.1.1.64). Catalysed by 2-polyprenyl-6-hydroxyphenyl methylase / 3-demethylubiquinone-9 3-methyltransferase: SUTH_01997.

## Further reactions
1,4-Dihydroxy-2-naphthoyl-CoA => 1,4-Dihydroxy-2-naphthoate. 1,4-Dihydroxy-2-naphthoyl-CoA + H2O <=> 1,4-Dihydroxy-2-naphthoate + CoA (R07262, EC 3.1.2.28). Catalysed by 1,4-dihydroxy-2-naphthoyl-CoA hydrolase: SUTH_02674.
1,4-Dihydroxy-2-naphthoate + all-trans-Polyprenyl diphosphate => Demethylmenaquinol. all-trans-Polyprenyl diphosphate + 1,4-Dihydroxy-2-naphthoate <=> Demethylmenaquinol + Diphosphate + CO2 (R10757, EC 2.5.1.74). Catalysed by 1,4-dihydroxy-2-naphthoate polyprenyltransferase: SUTH_02562.
Demethylmenaquinol => Menaquinol. Demethylmenaquinol + S-Adenosyl-L-methionine <=> Menaquinol + S-Adenosyl-L-homocysteine (R09736, EC 2.1.1.163). Catalysed by demethylmenaquinone methyltransferase / 2-methoxy-6-polyprenyl-1,4-benzoquinol methylase: ubiE, SUTH_00440.
Phylloquinone => Phylloquinol. Phylloquinone + NADH + H+ <=> Phylloquinol + NAD+ (R03816, EC 1.6.5.2). Catalysed by NAD(P)H dehydrogenase (quinone): wrbA (SUTH_02698), SUTH_00748.
Links 2-Polyprenyl-3-methyl-6-methoxy-1,4-benzoquinone and 2-Polyprenyl-3-methyl-5-hydroxy-6-methoxy-1,4-benzoquinone. 2-Polyprenyl-3-methyl-6-methoxy-1,4-benzoquinone + Reduced acceptor + Oxygen <=> 2-Polyprenyl-3-methyl-5-hydroxy-6-methoxy-1,4-benzoquinone + Acceptor + H2O (R08775, EC 1.14.13.-). Catalysed by 3-demethoxyubiquinol 3-hydroxylase: SUTH_00355.
Menaquinone => Menaquinol. Menaquinone + H+ + NADH <=> Menaquinol + NAD+ (R02964, EC 1.6.5.2). Catalysed by NAD(P)H dehydrogenase (quinone): wrbA, SUTH_00748.
4-Hydroxybenzoyl-CoA => 4-Hydroxybenzoate. 4-Hydroxybenzoyl-CoA + H2O <=> 4-Hydroxybenzoate + CoA (R01301, EC 3.1.2.23). Catalysed by 4-hydroxybenzoyl-CoA thioesterase: fcbC1 (SUTH_01213), SUTH_01666.
2-Polyprenyl-6-methoxyphenol + Oxygen <=> 2-Polyprenyl-6-methoxy-1,4-benzoquinone + H2O (R08773, EC 1.14.13.-). Catalysed by 2-octaprenyl-6-methoxyphenol hydroxylase: SUTH_00787.
2-Polyprenyl-6-methoxy-1,4-benzoquinone + S-Adenosyl-L-methionine <=> 2-Polyprenyl-3-methyl-6-methoxy-1,4-benzoquinone + S-Adenosyl-L-homocysteine (R08774). Catalysed by demethylmenaquinone methyltransferase / 2-methoxy-6-polyprenyl-1,4-benzoquinol methylase: ubiE, SUTH_00440.

This pathway is Ubiquinone and other terpenoid-quinone biosynthesis - Sulfuritalea hydrogenivorans.
KEGG pathway shd00130
Class: Metabolism > Metabolism of cofactors and vitamins

Ubiquinone (UQ), also called coenzyme Q, and plastoquinone (PQ) are electron carriers in oxidative phosphorylation and photosynthesis, respectively. The quinoid nucleus of ubiquinone is derived from the shikimate pathway; 4-hydroxybenzoate is directly formed from chorismate in bacteria, while it can be formed from either chorismate or tyrosine in yeast. The following biosynthesis of terpenoid moiety involves reactions of prenylation, decarboxylation, and three hydroxylations alternating with three methylations. The order of these reactions are somewhat different between bacteria and yeast. Phylloquinone (vitamin K1), menaquinone (vitamin K2), and tocopherol (vitamin E) are fat-soluble vitamins. Phylloquinone is a compound present in all photosynthetic plants serving as a cofactor for photosystem I-mediated electron transport. Menaquinone is an obligatory component of the electron-transfer pathway in bacteria.
